L-histidine biosynthesis in Pocillopora damicornis

Class: Amino-acid biosynthesis. Proteins placed by automatic annotation (unreviewed entries).

Sub-pathway: L-histidine from 5-phospho-alpha-D-ribose 1-diphosphate
Step 1 of 9: ATP phosphoribosyltransferase (EC 2.4.2.17). Genes: pdam_00005325 (A0A3M6U388)
  1-(5-phospho-beta-D-ribosyl)-ATP + diphosphate = 5-phospho-alpha-D-ribose 1-diphosphate + ATP [RHEA:18473]
Step 3 of 9: phosphoribosyl-AMP cyclohydrolase (EC 3.5.4.19); phosphoribosyl-ATP diphosphatase (EC 3.6.1.31); histidinol dehydrogenase (EC 1.1.1.23). Genes: pdam_00015858 (A0A3M6TKA9)
  1-(5-phospho-beta-D-ribosyl)-5'-AMP + H2O = 1-(5-phospho-beta-D-ribosyl)-5-[(5-phospho-beta-D-ribosylamino)methylideneamino]imidazole-4-carboxamide [RHEA:20049]
  1-(5-phospho-beta-D-ribosyl)-ATP + H2O = 1-(5-phospho-beta-D-ribosyl)-5'-AMP + diphosphate + H(+) [RHEA:22828]
  L-histidinol + 2 NAD(+) + H2O = L-histidine + 2 NADH + 3 H(+) [RHEA:20641]
Step 5 of 9: imidazole glycerol-phosphate synthase (EC 4.3.2.10); glutaminase (EC 3.5.1.2). Genes: pdam_00014065 (A0A3M6UNI8)
  5-[(5-phospho-1-deoxy-D-ribulos-1-ylimino)methylamino]-1-(5-phospho-beta-D-ribosyl)imidazole-4-carboxamide + L-glutamine = D-erythro-1-(imidazol-4-yl)glycerol 3-phosphate + 5-amino-1-(5-phospho-beta-D-ribosyl)imidazole-4-carboxamide + L-glutamate + H(+) [RHEA:24793]
  L-glutamine + H2O = L-glutamate + NH4(+) [RHEA:15889]
Step 6 of 9: imidazoleglycerol-phosphate dehydratase (EC 4.2.1.19). Genes: pdam_00000220 (A0A3M6UXZ7)
  D-erythro-1-(imidazol-4-yl)glycerol 3-phosphate = 3-(imidazol-4-yl)-2-oxopropyl phosphate + H2O [RHEA:11040]
Step 8 of 9: histidinol-phosphatase (EC 3.1.3.15). Genes: pdam_00008720 (A0A3M6TFX1)
  L-histidinol phosphate + H2O = L-histidinol + phosphate [RHEA:14465]
